IMP biosynthesis via salvage pathway in Acetanaerobacterium elongatum

Class: Purine metabolism. Proteins placed by automatic annotation (unreviewed entries).

Sub-pathway: IMP from hypoxanthine
Step 1 of 1: hypoxanthine phosphoribosyltransferase (EC 2.4.2.8). Genes: SAMN05192585_12036 (A0A1H0BRE3)
  GMP + diphosphate = guanine + 5-phospho-alpha-D-ribose 1-diphosphate [RHEA:25424]
  IMP + diphosphate = hypoxanthine + 5-phospho-alpha-D-ribose 1-diphosphate [RHEA:17973]
